One subsystem of EMBL GEMs Brevibacterium linens BS258, a genome-scale metabolic model of Brevibacterium linens BS258: 72 reactions and 74 genes.
The model file names no subsystems; reactions are grouped by the subsystem or pathway that their identifiers have in BiGG, VMH, KEGG or MetaCyc, so a group may be only a fragment of its pathway.

1. 2 Phosphoglycolate transport inout via proton symport
   H+ [extracellular space] + 2-Phosphoglycolate [extracellular space] <-> 2-Phosphoglycolate [cytosol] + H+ [cytosol]

2. 3  AMP transport inout via proton symport
   3'-AMP [extracellular space] + H+ [extracellular space] <-> H+ [cytosol] + 3'-AMP [cytosol]

3. 3  CMP transport in via proton symport
   3'-cmp [extracellular space] + H+ [extracellular space] <-> H+ [cytosol] + 3'-cmp [cytosol]

4. Guanosine 3  phsophate transport inout via proton symport
   3'-GMP [extracellular space] + H+ [extracellular space] <-> H+ [cytosol] + 3'-GMP [cytosol]

5. 3  UMP transport in via proton symport
   3'-UMP [extracellular space] + H+ [extracellular space] <-> H+ [cytosol] + 3'-UMP [cytosol]

6. 5 Methylthio D ribose transport inout via proton symport
   5-Methylthio-D-ribose [extracellular space] + H+ [extracellular space] <-> 5-Methylthio-D-ribose [cytosol] + H+ [cytosol]

7. ACYSBMNt
   Acetyl-cystine-bimane [cytosol] <-> Acetyl-cystine-bimane [extracellular space]

8. Adenosine transport in via proton symport
   Adenosine [extracellular space] + H+ [extracellular space] -> Adenosine [cytosol] + H+ [cytosol]
   Genes: WP_062860621.1

9. L-arabinose transport via proton symport
   L-Arabinose [extracellular space] + H+ [extracellular space] <-> L-Arabinose [cytosol] + H+ [cytosol]
   Genes: WP_062862302.1

10. L aspartate reversible transport via proton symport
   L-Aspartate [extracellular space] + H+ [extracellular space] <-> L-Aspartate [cytosol] + H+ [cytosol]
   Genes: WP_062861709.1

11. Beta Alanine transport in via proton symport
   Beta-Alanine [extracellular space] + H+ [extracellular space] -> Beta-Alanine [cytosol] + H+ [cytosol]
   Genes: WP_082819586.1

12. BMNt
   Bimane [cytosol] <-> Bimane [extracellular space]

13. Cadmium transport out via ABC system, EC 3.6.3.46
   ATP [cytosol] + Cadmium [cytosol] + H2O [cytosol] -> ADP [cytosol] + H+ [cytosol] + Phosphate [cytosol] + Cadmium [extracellular space]
   Genes: WP_062860420.1 or WP_082819471.1

14. Cadminum transport out via antiport
   Cadmium [cytosol] + H+ [extracellular space] + Potassium [extracellular space] -> H+ [cytosol] + Potassium [cytosol] + Cadmium [extracellular space]
   Genes: WP_062862627.1

15. Choline sulfate transport in via ABC system
   ATP [cytosol] + H2O [cytosol] + Choline sulfate [extracellular space] -> ADP [cytosol] + H+ [cytosol] + Phosphate [cytosol] + Choline sulfate [cytosol]

16. Citrate transport in via Ni complex
   Citrate [extracellular space] + H+ [extracellular space] + Nickel [extracellular space] -> Citrate [cytosol] + H+ [cytosol] + Nickel [cytosol]

17. Cobalt (Co+2) transport via diffusion (extracellular to cytoplasm)
   Co2+ [cytosol] <-> Co2+ [extracellular space]
   Genes: WP_062862276.1

18. Cytosine transport in via proton symport
   Cytosine [extracellular space] + H+ [extracellular space] -> Cytosine [cytosol] + H+ [cytosol]
   Genes: WP_062860621.1

19. D-alanine transport via proton symport
   D-Alanine [extracellular space] + H+ [extracellular space] <-> D-Alanine [cytosol] + H+ [cytosol]
   Genes: WP_039206220.1 or WP_062860473.1 or WP_062862556.1

20. Dihydroxyacetone transport via facilitated diffusion
   Dihydroxyacetone [extracellular space] <-> Dihydroxyacetone [cytosol]

21. Dipeptide transport via ABC system  cgly
   ATP [cytosol] + H2O [cytosol] + Cys-Gly [extracellular space] -> ADP [cytosol] + Cys-Gly [cytosol] + H+ [cytosol] + Phosphate [cytosol]
   Genes: WP_039207118.1 and WP_062861517.1 and WP_082018849.1 and WP_082819590.1

22. D-serine transport via proton symport
   H+ [extracellular space] + D-Serine [extracellular space] <-> H+ [cytosol] + D-Serine [cytosol]
   Genes: WP_062860473.1

23. Iron (II) transport via ABC system
   ATP [cytosol] + H2O [cytosol] + Fe2+ [extracellular space] -> ADP [cytosol] + Fe2+ [cytosol] + H+ [cytosol] + Phosphate [cytosol]
   Genes: WP_062861579.1

24. Ferric iron uptake, plasma membrane
   Fe3+ [extracellular space] -> Fe3+ [cytosol]
   Genes: WP_062860400.1 and WP_062860401.1 and WP_064485739.1

25. D-fructose transport via PEP:Pyr PTS
   Phosphoenolpyruvate [cytosol] + D-Fructose [extracellular space] -> D-Fructose 1-phosphate [cytosol] + Pyruvate [cytosol]
   Genes: WP_064485802.1

26. Fumarate reversible transport via symport
   Fumarate [extracellular space] + H+ [extracellular space] <-> Fumarate [cytosol] + H+ [cytosol]
   Genes: WP_062860778.1

27. D galactose transport in via proton symport
   D-Galactose [extracellular space] + H+ [extracellular space] -> D-Galactose [cytosol] + H+ [cytosol]
   Genes: WP_062862302.1 or WP_062862739.1

28. D-galacturonate transport via proton symport, reversible
   D-Galacturonate [extracellular space] + H+ [extracellular space] <-> D-Galacturonate [cytosol] + H+ [cytosol]
   Genes: WP_062862697.1

29. D-glucose transport via ABC system, EC 3.6.3.17
   ATP [cytosol] + H2O [cytosol] + D-Glucose [extracellular space] -> ADP [cytosol] + D-Glucose [cytosol] + H+ [cytosol] + Phosphate [cytosol]
   Genes: WP_039209878.1 and WP_052239983.1 and WP_082819409.1

30. D gluconate transport via proton symport
   H+ [extracellular space] + D Gluconate [extracellular space] -> H+ [cytosol] + D Gluconate [cytosol]
   Genes: WP_062862099.1

31. D-gluconate transport via proton symport, reversible
   D-Gluconate [extracellular space] + H+ [extracellular space] <-> D-Gluconate [cytosol] + H+ [cytosol]
   Genes: WP_062862099.1 or WP_062862803.1

32. D-glucuronate transport via proton symport, reversible
   D-Glucuronate [extracellular space] + H+ [extracellular space] <-> D-Glucuronate [cytosol] + H+ [cytosol]
   Genes: WP_062862697.1

33. L-glutamine transport via ABC system, EC 3.6.3.21
   ATP [cytosol] + H2O [cytosol] + L-Glutamine [extracellular space] -> ADP [cytosol] + L-Glutamine [cytosol] + H+ [cytosol] + Phosphate [cytosol]
   Genes: (WP_062860425.1 and WP_062862688.1 and WP_064485742.1) or (WP_039208192.1 and WP_039210840.1 and WP_052240059.1 and WP_062861610.1)

34. L-glutamate transport via ABC system, EC 3.6.3.21
   ATP [cytosol] + H2O [cytosol] + L-Glutamate [extracellular space] -> ADP [cytosol] + L-Glutamate [cytosol] + H+ [cytosol] + Phosphate [cytosol]
   Genes: WP_039208192.1 and WP_062862688.1

35. L glutamate transport via proton symport  reversible
   L-Glutamate [extracellular space] + H+ [extracellular space] <-> L-Glutamate [cytosol] + H+ [cytosol]
   Genes: WP_062861709.1 or WP_062862739.1 or WP_082819310.1

36. Na+/glutamate symport
   L-Glutamate [extracellular space] + Sodium [extracellular space] -> L-Glutamate [cytosol] + Sodium [cytosol]
   Genes: WP_082819310.1

37. Glycine betaine transport via ABC system
   ATP [cytosol] + H2O [cytosol] + Glycine betaine [extracellular space] -> ADP [cytosol] + Glycine betaine [cytosol] + H+ [cytosol] + Phosphate [cytosol]
   Genes: WP_062862633.1 and WP_062862634.1 and WP_062862636.1

38. Glycine betaine transport via proton symport, reversible
   Glycine betaine [extracellular space] + H+ [extracellular space] <-> Glycine betaine [cytosol] + H+ [cytosol]
   Genes: WP_062860894.1 or WP_062861852.1 or WP_082819490.1

39. Glycerol transport via uniport (facilitated diffusion)
   Glycerol [extracellular space] -> Glycerol [cytosol]
   Genes: WP_062861263.1

40. Hexadecanoate transport via proton symport
   H+ [periplasm] + Hexadecanoate (n-C16:0) [periplasm] -> H+ [cytosol] + Hexadecanoate (n-C16:0) [cytosol]
   Genes: WP_039207809.1

41. Hexanesulfonate transport via ABC system
   ATP [cytosol] + H2O [cytosol] + Hexanesulfonate [extracellular space] -> ADP [cytosol] + H+ [cytosol] + Phosphate [cytosol] + Hexanesulfonate [cytosol]

42. Mercury transport
   Hg2+ [extracellular space] <-> Hg2+ [cytosol]
   Genes: WP_039212391.1

43. L histidine reversible transport via proton symport
   H+ [extracellular space] + L-Histidine [extracellular space] <-> H+ [cytosol] + L-Histidine [cytosol]
   Genes: WP_082819460.1

44. Ydroxyphenylacetate transport in via proton symporter
   H+ [extracellular space] + 4-Hydroxyphenylacetate [extracellular space] <-> H+ [cytosol] + 4-Hydroxyphenylacetate [cytosol]
   Genes: WP_052240159.1

45. Inosine transport in via proton symport
   H+ [extracellular space] + Inosine [extracellular space] -> H+ [cytosol] + Inosine [cytosol]
   Genes: WP_062860621.1

46. Inositol transport in via proton symport
   H+ [extracellular space] + Myo-Inositol [extracellular space] <-> H+ [cytosol] + Myo-Inositol [cytosol]
   Genes: WP_039208027.1

47. L LACt3
   L-Lactate [cytosol] + H+ [extracellular space] -> H+ [cytosol] + L-Lactate [extracellular space]
   Genes: WP_062861061.1

48. L malate reversible transport via proton symport
   H+ [extracellular space] + L-Malate [extracellular space] <-> H+ [cytosol] + L-Malate [cytosol]
   Genes: WP_062860778.1

49. MALTHPabc
   ATP [cytosol] + H2O [cytosol] + Maltoheptaose [extracellular space] -> ADP [cytosol] + H+ [cytosol] + Maltoheptaose [cytosol] + Phosphate [cytosol]
   Genes: WP_039209878.1 and WP_052239983.1 and WP_082819409.1

50. L-methionine transport via ABC system
   ATP [cytosol] + H2O [cytosol] + L-Methionine [extracellular space] -> ADP [cytosol] + H+ [cytosol] + L-Methionine [cytosol] + Phosphate [cytosol]
   Genes: WP_062862219.1 and WP_062862221.1 and WP_062862223.1

51. L methionine S oxide transport via ABC system
   ATP [cytosol] + H2O [cytosol] + L Methionine S oxide [extracellular space] -> ADP [cytosol] + H+ [cytosol] + Phosphate [cytosol] + L Methionine S oxide [cytosol]
   Genes: WP_062862219.1 and WP_062862221.1 and WP_062862223.1

52. Magnesium transport in/out via permease (no H+)
   Magnesium [extracellular space] -> Magnesium [cytosol]
   Genes: WP_039210596.1 or WP_062862276.1

53. Manganese transport in via proton symport
   H+ [extracellular space] + Mn2+ [extracellular space] -> H+ [cytosol] + Mn2+ [cytosol]
   Genes: WP_082819228.1 or WP_082819236.1

54. Nitrate transport in via nitrite antiport
   Nitrite [cytosol] + Nitrate [extracellular space] -> Nitrate [cytosol] + Nitrite [extracellular space]
   Genes: WP_082819596.1

55. Phosphate transport via ABC system, EC 3.6.3.27
   ATP [cytosol] + H2O [cytosol] + Phosphate [extracellular space] -> ADP [cytosol] + H+ [cytosol] + 2 Phosphate [cytosol]
   Genes: WP_039209612.1

56. L-proline transport via ABC system
   ATP [cytosol] + H2O [cytosol] + L-Proline [extracellular space] -> ADP [cytosol] + H+ [cytosol] + Phosphate [cytosol] + L-Proline [cytosol]
   Genes: WP_062862633.1 and WP_062862634.1 and WP_062862636.1

57. D-ribose transport via ABC system, EC 3.6.3.17
   ATP [cytosol] + H2O [cytosol] + D-Ribose [extracellular space] -> ADP [cytosol] + H+ [cytosol] + Phosphate [cytosol] + D-Ribose [cytosol]
   Genes: WP_039209878.1 and WP_052239983.1 and WP_082819409.1

58. SKMt2
   H+ [extracellular space] + Shikimate [extracellular space] <-> H+ [cytosol] + Shikimate [cytosol]
   Genes: WP_062862764.1

59. Sulfate transport in via proton symport
   H+ [extracellular space] + Sulfate [extracellular space] -> H+ [cytosol] + Sulfate [cytosol]
   Genes: WP_062862027.1 or WP_062862030.1

60. Tartrate/succinate antiporter
   Succinate [cytosol] + L-tartrate [extracellular space] <-> L-tartrate [cytosol] + Succinate [extracellular space]
   Genes: WP_052240159.1

61. L threonine reversible transport via proton symport
   H+ [extracellular space] + L-Threonine [extracellular space] <-> H+ [cytosol] + L-Threonine [cytosol]
   Genes: WP_082819448.1

62. Trehalose  transport via ABC system
   ATP [cytosol] + H2O [cytosol] + Trehalose [extracellular space] -> ADP [cytosol] + H+ [cytosol] + Phosphate [cytosol] + Trehalose [cytosol]
   Genes: WP_039209878.1 and WP_052239983.1 and WP_082819409.1

63. Uracil transport in via proton symport
   H+ [extracellular space] + Uracil [extracellular space] -> H+ [cytosol] + Uracil [cytosol]
   Genes: WP_062861404.1 or WP_062861621.1

64. Xanthine transport in via proton symport
   H+ [extracellular space] + Xanthine [extracellular space] -> H+ [cytosol] + Xanthine [cytosol]
   Genes: WP_062860461.1

65. D-xylose transport via ABC system
   ATP [cytosol] + H2O [cytosol] + D-Xylose [extracellular space] -> ADP [cytosol] + H+ [cytosol] + Phosphate [cytosol] + D-Xylose [cytosol]
   Genes: (WP_039209878.1 and WP_052239983.1 and WP_082819409.1) or (WP_062862092.1 and WP_062862165.1 and WP_062862167.1)

66. D-xylose transport in via proton symport
   H+ [extracellular space] + D-Xylose [extracellular space] -> H+ [cytosol] + D-Xylose [cytosol]
   Genes: WP_062862302.1 or WP_062862813.1

67. Calcium transport inout via proton antiporter
   Calcium [cytosol] + H+ [extracellular space] <-> H+ [cytosol] + Calcium [extracellular space]
   Genes: WP_062862331.1

68. Citrate transport in via Ca complex
   Calcium [extracellular space] + Citrate [extracellular space] + H+ [extracellular space] -> Calcium [cytosol] + Citrate [cytosol] + H+ [cytosol]
   Genes: WP_062861940.1

69. Citrate transport in via Zn complex
   Citrate [extracellular space] + H+ [extracellular space] + Zinc [extracellular space] -> Citrate [cytosol] + H+ [cytosol] + Zinc [cytosol]

70. Zinc transport out via antiport
   Zinc [cytosol] + H+ [extracellular space] + Potassium [extracellular space] -> H+ [cytosol] + Potassium [cytosol] + Zinc [extracellular space]
   Genes: WP_062862627.1

71. Copper transport via ABC system, EC 3.6.3.4
   ATP [cytosol] + H2O [cytosol] + Cu2+ [extracellular space] -> ADP [cytosol] + Cu2+ [cytosol] + H+ [cytosol] + Phosphate [cytosol]
   Genes: WP_062862342.1

72. Copper export via ATPase, EC 3.6.3.4
   ATP [cytosol] + Cu2+ [cytosol] + H2O [cytosol] -> ADP [cytosol] + H+ [cytosol] + Phosphate [cytosol] + Cu2+ [extracellular space]
   Genes: WP_039212391.1 or WP_062861367.1 or WP_062862342.1 or WP_062862664.1 or WP_062862738.1

Subsystem: Transport